Tyrosine metabolism - Takifugu flavidus (sansaifugu)
KEGG pathway tfs00350
Organism: Takifugu flavidus (sansaifugu) (Eukaryotes > Animals > Fishes > other Teleostei)
Projected from a reference pathway through KEGG orthologs, so not all of it need apply to this organism.
Class: Metabolism > Amino acid metabolism

Tyrosine degradation, tyrosine => homogentisate (module M00044, complete in this genome):
1. L-Tyrosine => 3-(4-Hydroxyphenyl)pyruvate. L-Tyrosine + 2-Oxoglutarate <=> 3-(4-Hydroxyphenyl)pyruvate + L-Glutamate (R00734, EC 2.6.1.1, 2.6.1.5). Catalysed by tyrosine aminotransferase: tat (130536426); aspartate aminotransferase, cytoplasmic: 130527481, got1 (130533812); aspartate aminotransferase, mitochondrial: 130521588. Alternatively: L-Tyrosine + H2O + Oxygen <=> 3-(4-Hydroxyphenyl)pyruvate + Ammonia + Hydrogen peroxide (R00729, EC 1.4.3.2). Catalysed by L-amino-acid oxidase: il4i1 (130535153), 130523058.
2. 3-(4-Hydroxyphenyl)pyruvate => Homogentisate. 3-(4-Hydroxyphenyl)pyruvate + Oxygen <=> Homogentisate + CO2 (R02521, EC 1.13.11.27). Catalysed by 4-hydroxyphenylpyruvate dioxygenase: 130520522, 130537711, 130537712, 130537714, 130538054.
3. Homogentisate => 4-Maleylacetoacetate. Homogentisate + Oxygen <=> 4-Maleylacetoacetate (R02519, EC 1.13.11.5). Catalysed by homogentisate 1,2-dioxygenase: hgd (130513981).
4. 4-Maleylacetoacetate <=> 4-Fumarylacetoacetate (R03181, EC 5.2.1.2). Catalysed by maleylacetoacetate isomerase: gstz1 (130540231).
5. 4-Fumarylacetoacetate => Acetoacetate + Fumarate. Acetoacetate + Fumarate <=> 4-Fumarylacetoacetate + H2O (R01364, EC 3.7.1.2). Catalysed by fumarylacetoacetase: fah (130515529).

Catecholamine biosynthesis, tyrosine => dopamine => noradrenaline => adrenaline (module M00042, complete in this genome):
1. L-Tyrosine => 3,4-Dihydroxy-L-phenylalanine. L-Tyrosine + Oxygen <=> 3,4-Dihydroxy-L-phenylalanine + H2O (R00731, EC 1.14.18.1). Catalysed by tyrosinase: 130521098, tyr (130535552), 130537493. Alternatively: Tetrahydrobiopterin + L-Tyrosine + Oxygen <=> 3,4-Dihydroxy-L-phenylalanine + Dihydrobiopterin + H2O (R01815, EC 1.14.16.2). Catalysed by tyrosine 3-monooxygenase: th2 (130519131), th (130536698).
2. 3,4-Dihydroxy-L-phenylalanine => Dopamine. 3,4-Dihydroxy-L-phenylalanine <=> Dopamine + CO2 (R02080, EC 4.1.1.28). Catalysed by aromatic-L-amino-acid/L-tryptophan decarboxylase: ddc (130532835).
3. Dopamine => L-Noradrenaline. Dopamine + 2 Ascorbate + Oxygen <=> L-Noradrenaline + 2 Monodehydroascorbate + H2O (R02535, EC 1.14.17.1). Catalysed by dopamine beta-monooxygenase: dbh (130517645).
4. L-Noradrenaline => L-Adrenaline. S-Adenosyl-L-methionine + L-Noradrenaline <=> S-Adenosyl-L-homocysteine + L-Adrenaline (R02533, EC 2.1.1.28). Catalysed by phenylethanolamine N-methyltransferase: 130527702.

Thyroid hormone biosynthesis, tyrosine => triiodothyronine/thyroxine (module M00043, complete in this genome):
1. L-Tyrosine => 3-Iodo-L-tyrosine. Hydroiodic acid + 3-Iodo-L-tyrosine <=> Iodine + L-Tyrosine (R03539, EC 1.11.1.8). Catalysed by thyroid peroxidase: tpo (130540092), epx (130536010).
2. 3-Iodo-L-tyrosine => 3,5-Diiodo-L-tyrosine. Hydroiodic acid + 3,5-Diiodo-L-tyrosine <=> 3-Iodo-L-tyrosine + Iodine (R03973, EC 1.11.1.8). Catalysed by thyroid peroxidase: tpo, epx.
3. 3,5-Diiodo-L-tyrosine => Triiodothyronine. 3-Iodo-L-tyrosine + 3,5-Diiodo-L-tyrosine + Hydrogen peroxide <=> Triiodothyronine + Dehydroalanine + 2 H2O (R03953, EC 1.11.1.8). Catalysed by thyroid peroxidase: tpo, epx.
4. From the product of step 2: 3,5-Diiodo-L-tyrosine => Thyroxine. 2 3,5-Diiodo-L-tyrosine + Hydrogen peroxide <=> Thyroxine + Dehydroalanine + 2 H2O (R03208, EC 1.11.1.8). Catalysed by thyroid peroxidase: tpo, epx.

Further reactions:
  3,4-Dihydroxyphenylacetaldehyde => 3,4-Dihydroxyphenylacetate. 3,4-Dihydroxyphenylacetaldehyde + NAD+ + H2O <=> 3,4-Dihydroxyphenylacetate + NADH + H+ (R03300, EC 1.2.1.5). Catalysed by aldehyde dehydrogenase (NAD(P)+): aldh3b1 (130514532), aldh3b4 (130525605).
  3,4-Dihydroxyphenylacetate => Homovanillate. S-Adenosyl-L-methionine + 3,4-Dihydroxyphenylacetate <=> S-Adenosyl-L-homocysteine + Homovanillate (R03304, EC 2.1.1.6). Catalysed by catechol O-methyltransferase: tomt (130535376), comtb (130524293), 130531214.
  3,4-Dihydroxyphenylacetaldehyde => 3,4-Dihydroxyphenylacetate. 3,4-Dihydroxyphenylacetaldehyde + NADP+ + H2O <=> 3,4-Dihydroxyphenylacetate + NADPH + H+ (R03302, EC 1.2.1.5). Catalysed by aldehyde dehydrogenase (NAD(P)+): aldh3b1, aldh3b4.
  L-Dopachrome <=> 5,6-Dihydroxyindole-2-carboxylate (R03673, EC 5.3.3.12). Catalysed by dopachrome tautomerase: dct (130530094).
  5,6-Dihydroxyindole-2-carboxylate => 5,6-Indolequinone-2-carboxylic acid. 2 5,6-Dihydroxyindole-2-carboxylate + Oxygen <=> 2 5,6-Indolequinone-2-carboxylic acid + 2 H2O (R08965, EC 1.14.18.-). Catalysed by tyrosinase-related protein 1: 130522888.
  5,6-Dihydroxyindole => Indole-5,6-quinone. 2 5,6-Dihydroxyindole + Oxygen <=> 2 Indole-5,6-quinone + 2 H2O (R04884, EC 1.14.18.1). Catalysed by tyrosinase: 130521098, tyr, 130537493.
  L-Tyrosine => Tyramine. L-Tyrosine <=> Tyramine + CO2 (R00736, EC 4.1.1.28). Catalysed by aromatic-L-amino-acid/L-tryptophan decarboxylase: ddc.
  Tyramine => 4-Hydroxyphenylacetaldehyde. Tyramine + H2O + Oxygen <=> 4-Hydroxyphenylacetaldehyde + Ammonia + Hydrogen peroxide (R02382, EC 1.4.3.21, 1.4.3.4). Catalysed by monoamine oxidase: si:ch211-127i16.2 (130517669), maoa (130526123); primary-amine oxidase: aoc2 (130514696).
  4-Hydroxyphenylacetaldehyde <=> 4-Hydroxyphenylacetate. 4-Hydroxyphenylacetaldehyde + NAD+ + H2O <=> 4-Hydroxyphenylacetate + NADH + H+ (R02695, EC 1.2.1.5). Catalysed by aldehyde dehydrogenase (NAD(P)+): aldh3b1, aldh3b4.
  3-Fumarylpyruvate => Pyruvate + Fumarate. 3-Fumarylpyruvate + H2O <=> Fumarate + Pyruvate (R01085, EC 3.7.1.5). Catalysed by acylpyruvate hydrolase: fahd1 (130514923).
  Gentisate aldehyde => 2,5-Dihydroxybenzoate. 2,5-Dihydroxybenzoate + Hydrogen peroxide <=> Gentisate aldehyde + Oxygen + H2O (R02657, EC 1.2.3.1). Catalysed by aldehyde oxidase: aox6 (130522469).
  4-Hydroxyphenylacetaldehyde <=> 4-Hydroxyphenylacetate. 4-Hydroxyphenylacetaldehyde + NADP+ + H2O <=> 4-Hydroxyphenylacetate + NADPH + H+ (R02697, EC 1.2.1.5). Catalysed by aldehyde dehydrogenase (NAD(P)+): aldh3b1, aldh3b4.
  L-Tyrosine => Dopaquinone. 3,4-Dihydroxy-L-phenylalanine + L-Tyrosine + Oxygen <=> Dopaquinone + 3,4-Dihydroxy-L-phenylalanine + H2O (R02078, EC 1.14.18.1). Catalysed by tyrosinase: 130521098, tyr, 130537493.
  3-(4-Hydroxyphenyl)pyruvate <=> 2-Hydroxy-3-(4-hydroxyphenyl)propenoate (R03342, EC 5.3.2.1). Catalysed by phenylpyruvate tautomerase: mif (130530814).
  Dopamine => 3,4-Dihydroxyphenylacetaldehyde. Dopamine + H2O + Oxygen <=> 3,4-Dihydroxyphenylacetaldehyde + Ammonia + Hydrogen peroxide (R04300, EC 1.4.3.21, 1.4.3.4). Catalysed by monoamine oxidase: si:ch211-127i16.2, maoa; primary-amine oxidase: aoc2.
  Dopamine => 3-Methoxytyramine. S-Adenosyl-L-methionine + Dopamine <=> S-Adenosyl-L-homocysteine + 3-Methoxytyramine (R04301, EC 2.1.1.6). Catalysed by catechol O-methyltransferase: tomt, comtb, 130531214.
  3-Methoxytyramine => 3-Methoxy-4-hydroxyphenylacetaldehyde. 3-Methoxytyramine + H2O + Oxygen <=> 3-Methoxy-4-hydroxyphenylacetaldehyde + Hydrogen peroxide + Ammonia (R04890, EC 1.4.3.4). Catalysed by monoamine oxidase: si:ch211-127i16.2, maoa.
  3-Methoxy-4-hydroxyphenylacetaldehyde => Homovanillate. 3-Methoxy-4-hydroxyphenylacetaldehyde + NAD+ + H2O <=> Homovanillate + NADH + H+ (R04888, EC 1.2.1.5). Catalysed by aldehyde dehydrogenase (NAD(P)+): aldh3b1, aldh3b4.
  3-Methoxy-4-hydroxyphenylacetaldehyde => Homovanillate. 3-Methoxy-4-hydroxyphenylacetaldehyde + NADP+ + H2O <=> Homovanillate + NADPH + H+ (R04889, EC 1.2.1.5). Catalysed by aldehyde dehydrogenase (NAD(P)+): aldh3b1, aldh3b4.
  L-Noradrenaline => 3,4-Dihydroxymandelaldehyde. L-Noradrenaline + H2O + Oxygen <=> 3,4-Dihydroxymandelaldehyde + Ammonia + Hydrogen peroxide (R02532, EC 1.4.3.4). Catalysed by monoamine oxidase: si:ch211-127i16.2, maoa.
  3,4-Dihydroxymandelaldehyde <=> 3,4-Dihydroxymandelate. 3,4-Dihydroxymandelaldehyde + NAD+ + H2O <=> 3,4-Dihydroxymandelate + NADH + H+ (R04882, EC 1.2.1.5). Catalysed by aldehyde dehydrogenase (NAD(P)+): aldh3b1, aldh3b4.
  3,4-Dihydroxymandelate <=> 3-Methoxy-4-hydroxymandelate. S-Adenosyl-L-methionine + 3,4-Dihydroxymandelate <=> S-Adenosyl-L-homocysteine + 3-Methoxy-4-hydroxymandelate (R04887, EC 2.1.1.6). Catalysed by catechol O-methyltransferase: tomt, comtb, 130531214.
  3,4-Dihydroxymandelaldehyde <=> 3,4-Dihydroxymandelate. 3,4-Dihydroxymandelaldehyde + NADP+ + H2O <=> 3,4-Dihydroxymandelate + NADPH + H+ (R04883, EC 1.2.1.5). Catalysed by aldehyde dehydrogenase (NAD(P)+): aldh3b1, aldh3b4.
  L-Noradrenaline => L-Normetanephrine. S-Adenosyl-L-methionine + L-Noradrenaline <=> S-Adenosyl-L-homocysteine + L-Normetanephrine (R02534, EC 2.1.1.6). Catalysed by catechol O-methyltransferase: tomt, comtb, 130531214.
  L-Normetanephrine => 3-Methoxy-4-hydroxyphenylglycolaldehyde. L-Normetanephrine + H2O + Oxygen <=> 3-Methoxy-4-hydroxyphenylglycolaldehyde + Ammonia + Hydrogen peroxide (R04893, EC 1.4.3.4). Catalysed by monoamine oxidase: si:ch211-127i16.2, maoa.
  3-Methoxy-4-hydroxyphenylglycolaldehyde => 3-Methoxy-4-hydroxymandelate. 3-Methoxy-4-hydroxyphenylglycolaldehyde + NAD+ + H2O <=> 3-Methoxy-4-hydroxymandelate + NADH + H+ (R04891, EC 1.2.1.5). Catalysed by aldehyde dehydrogenase (NAD(P)+): aldh3b1, aldh3b4.
  3-Methoxy-4-hydroxyphenylglycolaldehyde => 3-Methoxy-4-hydroxymandelate. 3-Methoxy-4-hydroxyphenylglycolaldehyde + NADP+ + H2O <=> 3-Methoxy-4-hydroxymandelate + NADPH + H+ (R04892, EC 1.2.1.5). Catalysed by aldehyde dehydrogenase (NAD(P)+): aldh3b1, aldh3b4.
  L-Adrenaline => 3,4-Dihydroxymandelaldehyde. L-Adrenaline + H2O + Oxygen <=> 3,4-Dihydroxymandelaldehyde + Methylamine + Hydrogen peroxide (R02919, EC 1.4.3.4). Catalysed by monoamine oxidase: si:ch211-127i16.2, maoa.
  L-Adrenaline => L-Metanephrine. S-Adenosyl-L-methionine + L-Adrenaline <=> S-Adenosyl-L-homocysteine + L-Metanephrine (R02920, EC 2.1.1.6). Catalysed by catechol O-methyltransferase: tomt, comtb, 130531214.
  L-Metanephrine => 3-Methoxy-4-hydroxyphenylglycolaldehyde. L-Metanephrine + H2O + Oxygen <=> 3-Methoxy-4-hydroxyphenylglycolaldehyde + Hydrogen peroxide + Methylamine (R04894, EC 1.4.3.4). Catalysed by monoamine oxidase: si:ch211-127i16.2, maoa.
  3,4-Dihydroxyphenylethyleneglycol <=> 3,4-Dihydroxymandelaldehyde. 3,4-Dihydroxyphenylethyleneglycol + NAD+ <=> 3,4-Dihydroxymandelaldehyde + NADH + H+ (R04880, EC 1.1.1.1). Catalysed by S-(hydroxymethyl)glutathione dehydrogenase / alcohol dehydrogenase: 130540097, 130540270, 130540271, 130531205, 130531206.
  3,4-Dihydroxyphenylethyleneglycol => 3-Methoxy-4-hydroxyphenylethyleneglycol. S-Adenosyl-L-methionine + 3,4-Dihydroxyphenylethyleneglycol <=> S-Adenosyl-L-homocysteine + 3-Methoxy-4-hydroxyphenylethyleneglycol (R04881, EC 2.1.1.6). Catalysed by catechol O-methyltransferase: tomt, comtb, 130531214.

Compounds on the reference map, across all species:
Pyruvate; Succinate; L-Tyrosine; Fumarate; Phenol; Acetoacetate; Succinate semialdehyde; 3,4-Dihydroxy-L-phenylalanine; Tyramine; Hydroquinone; Homogentisate; L-Noradrenaline; 2,5-Dihydroxybenzoate; 4-Hydroxyphenylacetate; L-Adrenaline; 4-Coumarate; Dopaquinone; 4-Maleylacetoacetate; 3,5-Diiodo-L-tyrosine; 4-Fumarylacetoacetate; 3,4-Dihydroxyphenylacetate; 3-(4-Hydroxyphenyl)pyruvate; Maleic acid; L-Dopachrome; Thyroxine; Rosmarinate; Maleylpyruvate; N-Methyltyramine; Triiodothyronine; 3-Fumarylpyruvate; 3-Iodo-L-tyrosine; 2-Oxohept-3-enedioate; 4-Chlorophenylacetate; Dopamine; 4-Hydroxyphenylacetaldehyde; (R)-3-(4-Hydroxyphenyl)lactate; 3,4-Dihydroxyphenylacetaldehyde; 3-(3,4-Dihydroxyphenyl)pyruvate; 5-Carboxy-2-oxohept-3-enedioate; 5,6-Dihydroxyindole-2-carboxylate; 5-Carboxymethyl-2-hydroxymuconate; 3-Amino-3-(4-hydroxyphenyl)propanoate; 2-Hydroxy-5-carboxymethylmuconate semialdehyde; 4-(L-Alanin-3-yl)-2-hydroxy-cis,cis-muconate 6-semialdehyde; 5-(L-Alanin-3-yl)-2-hydroxy-cis,cis-muconate 6-semialdehyde; 4-Hydroxyphenylacetyl-CoA; 2-Hydroxy-3-(4-hydroxyphenyl)propenoate; 3,4-Dihydroxyphenylethyleneglycol; 3,4-Dihydroxymandelaldehyde; 5,6-Dihydroxyindole; Indole-5,6-quinone; 3,4-Dihydroxymandelate; 3-Methoxy-4-hydroxyphenylacetaldehyde; Homovanillate; 3-Methoxy-4-hydroxyphenylglycolaldehyde; 3-Methoxy-4-hydroxymandelate; Gentisate aldehyde; 3-Methoxytyramine; L-Metanephrine; L-Normetanephrine; 3-Hydroxyphenylacetate; 3-Methoxy-4-hydroxyphenylethyleneglycol; 4-Hydroxyphenylacetylglutamic acid; p-Hydroxyphenylacetylglycine; 2-Hydroxyhepta-2,4-dienedioate; 2-Carboxy-2,3-dihydro-5,6-dihydroxyindole; 4-Hydroxyphenylethanol; Salidroside; Stizolobate; Stizolobinate; Hordenine; 2,4-Dihydroxyhept-2-enedioate; 3,4-Dihydroxyphenylpropanoate; Cysteinyldopa; Phaeomelanin; Eumelanin; 5,6-Indolequinone-2-carboxylic acid; (R)-3-(3,4-Dihydroxyphenyl)lactate

Modules complete in this genome:
  Thyroid hormone biosynthesis, tyrosine => triiodothyronine/thyroxine (M00043)
  Catecholamine biosynthesis, tyrosine => dopamine => noradrenaline => adrenaline (M00042)
  Tyrosine degradation, tyrosine => homogentisate (M00044)

Related pathways:
  Citrate cycle (TCA cycle); Phenylalanine metabolism; Phenylalanine, tyrosine and tryptophan biosynthesis; Pyruvate metabolism; Butanoate metabolism
